Organism: Azospirillum thermophilum. Proteins placed by automatic annotation (unreviewed entries).

Sub-pathway: L-leucine from 3-methyl-2-oxobutanoate
Step 1 of 4: 2-isopropylmalate synthase (EC 2.3.3.13). Genes: leuA (DEW08_10990, A0A2S2CQ90)
  3-methyl-2-oxobutanoate + acetyl-CoA + H2O = (2S)-2-isopropylmalate + CoA + H(+) [RHEA:21524]
Step 2 of 4: 3-isopropylmalate dehydratase (EC 4.2.1.33). Genes: leuC (DEW08_09715, A0A2S2CQ22), leuD (DEW08_16575, A0A2S2CT06)
  (2R,3S)-3-isopropylmalate = (2S)-2-isopropylmalate [RHEA:32287]
Step 3 of 4: 3-isopropylmalate dehydrogenase (EC 1.1.1.85). Genes: leuB (DEW08_16570, A0A2S2CT73)
  (2R,3S)-3-isopropylmalate + NAD(+) = 4-methyl-2-oxopentanoate + CO2 + NADH [RHEA:32271]

Pathway: L-leucine biosynthesis (amino-acid biosynthesis) in Azospirillum thermophilum.
